Organism: Allochromatium palmeri. Proteins placed by automatic annotation (unreviewed entries).

Sub-pathway: 5-aminolevulinate from L-glutamyl-tRNA(Glu)
Step 1 of 2: glutamyl-tRNA reductase (EC 1.2.1.70). Genes: hemA (GJ668_09665, A0A6N8EAR6)
  (S)-4-amino-5-oxopentanoate + tRNA(Glu) + NADP(+) = L-glutamyl-tRNA(Glu) + NADPH + H(+) [RHEA:12344]
Step 2 of 2: glutamate-1-semialdehyde 2,1-aminomutase (EC 5.4.3.8). Genes: hemL (GJ668_14795, A0A6N8EDL7)
  (S)-4-amino-5-oxopentanoate = 5-aminolevulinate [RHEA:14265]

Sub-pathway: coproporphyrinogen-III from 5-aminolevulinate
Step 1 of 4: porphobilinogen synthase (EC 4.2.1.24). Genes: hemB (GJ668_15070, A0A6N8EDU0)
  2 5-aminolevulinate = porphobilinogen + 2 H2O + H(+) [RHEA:24064]
Step 2 of 4: hydroxymethylbilane synthase (EC 2.5.1.61). Genes: hemC (GJ668_01050, A0A6N8EAW3)
  4 porphobilinogen + H2O = hydroxymethylbilane + 4 NH4(+) [RHEA:13185]
Step 3 of 4: uroporphyrinogen-III synthase (EC 4.2.1.75). Genes: GJ668_01055 (A0A6N8E8M9)
  hydroxymethylbilane = uroporphyrinogen III + H2O [RHEA:18965]
Step 4 of 4: uroporphyrinogen decarboxylase (EC 4.1.1.37). Genes: hemE (GJ668_05065, A0A6N8ECV5)
  uroporphyrinogen III + 4 H(+) = coproporphyrinogen III + 4 CO2 [RHEA:19865]

Sub-pathway: protoporphyrinogen-IX from coproporphyrinogen-III (AdoMet route)
Step 1 of 1: coproporphyrinogen dehydrogenase (EC 1.3.98.3). Genes: hemN (GJ668_07440, A0A6N8EBH2), hemN (GJ668_16955, A0A6N8EEV0)
  coproporphyrinogen III + 2 S-adenosyl-L-methionine = protoporphyrinogen IX + 2 5'-deoxyadenosine + 2 L-methionine + 2 CO2 [RHEA:15425]

Sub-pathway: protoporphyrinogen-IX from coproporphyrinogen-III (O2 route)
Step 1 of 1: coproporphyrinogen oxidase (EC 1.3.3.3). Genes: hemF (GJ668_15165, A0A6N8EJA9)
  coproporphyrinogen III + O2 + 2 H(+) = protoporphyrinogen IX + 2 CO2 + 2 H2O [RHEA:18257]

Pathway: protoporphyrin-IX biosynthesis (porphyrin-containing compound metabolism) in Allochromatium palmeri.
